AMP biosynthesis via salvage pathway in Magnetospirillum fulvum

Class: Purine metabolism. Proteins placed by automatic annotation (unreviewed entries).

Sub-pathway: AMP from ADP
Step 1 of 1: adenylate kinase (EC 2.7.4.3). Genes: adk (SAMN04244559_01510, A0A1H6HDZ6)
  AMP + ATP = 2 ADP [RHEA:12973]

Sub-pathway: AMP from adenine
Step 1 of 1: adenine phosphoribosyltransferase (EC 2.4.2.7). Genes: apt (SAMN04244559_01275, A0A1H6HAR8)
  AMP + diphosphate = 5-phospho-alpha-D-ribose 1-diphosphate + adenine [RHEA:16609]
